EMBL GEMs Helcococcus kunzii ATCC 51366: Murein Recycling
Organism: Helcococcus kunzii ATCC 51366
13 reactions and 2 genes.
The model file names no subsystems; reactions are grouped by the subsystem or pathway that their identifiers have in BiGG, VMH, KEGG or MetaCyc, so a group may be only a fragment of its pathway.

1. Murein D,D-endopeptidase (murein4px4p) (periplasm) (MDDEP1pp)
   H2O + Two disacharide linked murein units, tetrapeptide corsslinked tetrapeptide (A2pm->D-ala) (middle of chain) => Two linked disacharide tetrapeptide murein units (uncrosslinked, middle of chain)  (periplasm)

2. Murein lytic transglycosylase (murein4p4p) (periplasm) (MLTGY1pp)
   Two linked disacharide tetrapeptide murein units (uncrosslinked, middle of chain) => 2 N-Acetyl-D-glucosamine(anhydrous)N-Acetylmuramyl-tetrapeptide  (periplasm)
   Genes: HMPREF9709_RS03015 [WP_005397826_1]

3. N-Acetyl-D-glucosamine(anhydrous)N-Acetylmuramyl-tetrapeptide amidase (periplasm) (AGM4PApp)
   N-Acetyl-D-glucosamine(anhydrous)N-Acetylmuramyl-tetrapeptide + H2O => L-alanine-D-glutamate-meso-2,6-diaminoheptanedioate-D-alanine + N-Acetyl-D-glucosamine(anhydrous)N-Acetylmuramic acid  (periplasm)

4. Murein lytic transglycosylase (murein3p3p) (periplasm) (MLTGY3pp)
   Two linked disacharide tripeptide murein units (uncrosslinked, middle of chain) => 2 N-Acetyl-D-glucosamine(anhydrous)N-Acetylmuramyl-tripeptide  (periplasm)
   Genes: HMPREF9709_RS03015 [WP_005397826_1]

5. N-Acetyl-D-glucosamine(anhydrous)N-Acetylmuramyl-tripeptide amidase (periplasm) (AGM3PApp)
   N-Acetyl-D-glucosamine(anhydrous)N-Acetylmuramyl-tripeptide + H2O => L-alanine-D-glutamate-meso-2,6-diaminoheptanedioate + N-Acetyl-D-glucosamine(anhydrous)N-Acetylmuramic acid  (periplasm)

6. GlcNAc-anhMurNAc tripeptide transport in via proton symport (periplasm) (AGM3Pt2pp)
   N-Acetyl-D-glucosamine(anhydrous)N-Acetylmuramyl-tripeptide [periplasm] + H+ [periplasm] => N-Acetyl-D-glucosamine(anhydrous)N-Acetylmuramyl-tripeptide [cytosol] + H+ [cytosol]

7. N-Acetyl-D-glucosamine(anhydrous)N-Acetylmuramyl-tripeptide amidase (AGM3PA)
   N-Acetyl-D-glucosamine(anhydrous)N-Acetylmuramyl-tripeptide + H2O => L-alanine-D-glutamate-meso-2,6-diaminoheptanedioate + N-Acetyl-D-glucosamine(anhydrous)N-Acetylmuramic acid  (cytosol)

8. L-alanyl-gamma-D-glutamyl-meso-diaminopimelate hydrolase (LADGMDH)
   L-alanine-D-glutamate-meso-2,6-diaminoheptanedioate + H2O => Meso-2,6-Diaminoheptanedioate + L-alanine-D-glutamate  (cytosol)

9. L-alanyl-gamma-glutamate epimerase (ALAGLUE), EC 5.1.1.20
   L-alanine-D-glutamate <=> L-alanine-L-glutamate  (cytosol)

10. L-alanyl-gamma-L-glutamate peptidase (LALGP), EC 3.4.13.18
   L-alanine-L-glutamate + H2O => L-Alanine + L-Glutamate  (cytosol)
   Genes: HMPREF9709_RS04605 [WP_005398327_1]

11. N-Acetyl-D-glucosamine(anhydrous)N-Acetylmuramyl beta -1,4-N-acetylglucosaminidase (AGMH)
   N-Acetyl-D-glucosamine(anhydrous)N-Acetylmuramic acid + H2O => N-Acetyl-D-glucosamine + 1,6-anhydrous-N-Acetylmuramate  (cytosol)

12. N-acetylglucosamine kinase (ACGAMK), EC 2.7.1.59
   N-Acetyl-D-glucosamine + ATP => N-Acetyl-D-glucosamine 6-phosphate + ADP + H+  (cytosol)

13. 1,6-anhydrous-N-Acetylmuramate kinase (ANHMK)
   1,6-anhydrous-N-Acetylmuramate + ATP + H2O => N-acetylmuramate 6-phosphate + ADP + H+  (cytosol)